L-lysine degradation via saccharopine pathway in Magnetospirillum molischianum DSM 120

Class: Amino-acid degradation. Proteins placed by automatic annotation (unreviewed entries).

Sub-pathway: glutaryl-CoA from L-lysine
Step 6 of 6: dihydrolipoyllysine-residue succinyltransferase (EC 2.3.1.61). Genes: sucB (PHAMO_40160, H8FW61)
  N(6)-[(R)-dihydrolipoyl]-L-lysyl-[protein] + succinyl-CoA = N(6)-[(R)-S(8)-succinyldihydrolipoyl]-L-lysyl-[protein] + CoA [RHEA:15213]
